Organism: Manihot esculenta
Source: MapMan bin assignment (MapMan store resource 540)

Genes assigned to this bin (4):
LOC110601517, LOC110604747, LOC110617672, LOC110599939

MapMan bin: External stimuli response > carbon dioxide > sensing and signalling > signal transducer kinase (CBC)
Identifier: 26.2.1.4
Parent bin: External stimuli response > carbon dioxide > sensing and signalling
